# Cellular respiration > oxidative phosphorylation > NADH dehydrogenase complex > non-core modules > component P2

Organism: Glycine max
Source: MapMan bin assignment (MapMan store resource 533)

Genes assigned to this bin (2):
- LOC100500340 (uncharacterized LOC100500340)
- LOC100782407 (uncharacterized protein At2g27730, mitochondrial)

Identifier: 2.4.1.4.9
Parent bin: Cellular respiration > oxidative phosphorylation > NADH dehydrogenase complex > non-core modules
